Pathway: O-Antigen nucleotide sugar biosynthesis - Aspergillus oryzae
KEGG pathway aor00541
Organism: Aspergillus oryzae (Eukaryotes > Fungi > Ascomycetes > Eurotiomycetes)
Projected from a reference pathway through KEGG orthologs, so not all of it need apply to this organism.
Class: Metabolism > Glycan biosynthesis and metabolism

[Reactions]
* UDP-glucose => UDP-glucuronate. UDP-glucose + H2O + 2 NAD+ <=> UDP-glucuronate + 2 NADH + 2 H+ (R00286, EC 1.1.1.22). Catalysed by UDPglucose 6-dehydrogenase: unnamed protein product (AO090001000557), unnamed protein product (AO090005000972), unnamed protein product (AO090010000065).
* D-Mannose 1-phosphate <=> GDP-mannose. GTP + D-Mannose 1-phosphate <=> Diphosphate + GDP-mannose (R00885, EC 2.7.7.13). Catalysed by mannose-1-phosphate guanylyltransferase: unnamed protein product (AO090003000189), unnamed protein product (AO090003001069).
* Ferricytochrome b5 => Ferrocytochrome b5. NADH + 2 Ferricytochrome b5 <=> NAD+ + 2 Ferrocytochrome b5 + H+ (R00100, EC 1.6.2.2). Catalysed by cytochrome-b5 reductase: unnamed protein product (AO090001000630), unnamed protein product (AO090003000873), unnamed protein product (AO090003001473), unnamed protein product (AO090011000149), unnamed protein product (AO090026000138), unnamed protein product (AO090026000410).
* D-Glucose 1-phosphate <=> UDP-glucose. UTP + D-Glucose 1-phosphate <=> Diphosphate + UDP-glucose (R00289, EC 2.7.7.9). Catalysed by UTP--glucose-1-phosphate uridylyltransferase: unnamed protein product (AO090038000558).
* N-Acetyl-alpha-D-glucosamine 1-phosphate => UDP-N-acetyl-alpha-D-glucosamine. UTP + N-Acetyl-alpha-D-glucosamine 1-phosphate <=> Diphosphate + UDP-N-acetyl-alpha-D-glucosamine (R00416, EC 2.7.7.23). Catalysed by UDP-N-acetylglucosamine/UDP-N-acetylgalactosamine diphosphorylase: unnamed protein product (AO090038000595).

[Compounds on the reference map, across all species]
UDP-glucose; UDP-N-acetyl-alpha-D-glucosamine; GDP-mannose; D-Glucose 1-phosphate; CMP-N-acetylneuraminate; UDP-glucuronate; D-Ribulose 5-phosphate; UDP-N-acetyl-D-galactosamine; N-Acetylneuraminate; D-Mannose 6-phosphate; GDP-L-fucose; CDP-glucose; D-Mannose 1-phosphate; N-Acetyl-D-mannosamine; dTDP-4-dehydro-beta-L-rhamnose; dTDP-glucose; Ferricytochrome b5; Ferrocytochrome b5; D-Arabinose 5-phosphate; UDP-N-acetyl-D-mannosamine; 3-Deoxy-D-manno-octulosonate; CDP-4-dehydro-6-deoxy-D-glucose; GDP-4-dehydro-6-deoxy-D-mannose; CDP-abequose; UDP-L-rhamnose; UDP-L-iduronate; GDP-6-deoxy-D-talose; GDP-6-deoxy-D-mannose; dTDP-6-deoxy-beta-L-talose; dTDP-L-rhamnose; N-Glycoloyl-neuraminate; CDP-3,6-dideoxy-D-glucose; CDP-3,6-dideoxy-D-mannose; CMP-N-glycoloylneuraminate; UDP-4-dehydro-6-deoxy-D-glucose; CMP-3-deoxy-D-manno-octulosonate; N-Acetyl-D-mannosamine 6-phosphate; dTDP-4-amino-4,6-dideoxy-D-glucose; CDP-4-dehydro-3,6-dideoxy-D-glucose; dTDP-4-amino-4,6-dideoxy-D-galactose; 3-Deoxy-D-manno-octulosonate 8-phosphate; N-Acetyl-alpha-D-glucosamine 1-phosphate; UDP-N-acetyl-2-amino-2-deoxy-D-glucuronate; UDP-2-acetamido-4-dehydro-2,6-dideoxyglucose; UDP-2-acetamido-4-amino-2,4,6-trideoxy-alpha-D-glucose; Sedoheptulose 7-phosphate; dTDP-4-acetamido-4,6-dideoxy-D-glucose; UDP-N-acetyl-D-mannosaminouronate; N-Acetylneuraminate 9-phosphate; ADP-D-glycero-beta-D-manno-heptose; ADP-L-glycero-beta-D-manno-heptose; dTDP-D-fucose; D-glycero-beta-D-manno-Heptose 7-phosphate; D-glycero-beta-D-manno-Heptose 1-phosphate; D-glycero-beta-D-manno-Heptose 1,7-bisphosphate; dTDP-4-oxo-6-deoxy-D-glucose; dTDP-3-oxo-6-deoxy-D-glucose; dTDP-3-amino-3,6-dideoxy-D-glucose; UDP-N-acetyl-D-galactosaminuronic acid; UDP-L-Ara4N; UDP-L-Ara4FN; UDP-L-Ara4O; Undecaprenyl phosphate alpha-L-Ara4FN; Undecaprenyl phosphate alpha-L-Ara4N; CDP-4-dehydro-3,6-dideoxy-D-glucose epimer; CDP-ascarylose; UDP-4-keto-rhamnose; UDP-2,3-diacetamido-2,3-dideoxy-alpha-D-glucuronate; UDP-2,3-diacetamido-2,3-dideoxy-alpha-D-mannuronate; UDP-2-acetamido-2,6-dideoxy-beta-L-arabino-hexos-4-ulose; D-glycero-alpha-D-manno-Heptose 7-phosphate; D-glycero-alpha-D-manno-Heptose 1,7-bisphosphate; D-glycero-alpha-D-manno-Heptose 1-phosphate; GDP-D-glycero-alpha-D-manno-heptose; dTDP-3-amino-3,6-dideoxy-alpha-D-galactopyranose; dTDP-3-dehydro-6-deoxy-alpha-D-galactopyranose; UDP-4-amino-4,6-dideoxy-N-acetyl-beta-L-altrosamine; UDP-2,4-bis(acetamido)-2,4,6-trideoxy-beta-L-altropyranose; 2,4-Bis(acetamido)-2,4,6-trideoxy-beta-L-altropyranose; Pseudaminic acid; CMP-pseudaminic acid; dTDP-3-acetamido-3,6-dideoxy-alpha-D-galactopyranose; UDP-N,N'-diacetylbacillosamine; UDP-2-acetamido-3-amino-2,3-dideoxy-alpha-D-glucuronate; UDP-2-acetamido-2-deoxy-alpha-D-ribo-hex-3-uluronate; dTDP-4-acetamido-4,6-dideoxy-alpha-D-galactose; N,N'-Diacetyllegionaminate; CMP-N,N'-diacetyllegionaminate; 2,4-Diacetamido-2,4,6-trideoxy-D-mannopyranose; GDP-4-dehydro-3,6-dideoxy-alpha-D-mannose; GDP-beta-L-colitose; GDP-4-amino-4,6-dideoxy-alpha-D-mannose; GDP-4-acetamido-4,6-dideoxy-alpha-D-mannose; dTDP-alpha-D-fucofuranose; UDP-2-acetamido-2,6-dideoxy-beta-L-talose; UDP-2-acetamido-2,6-dideoxy-beta-L-lyxo-4-hexulose; UDP-N-acetyl-beta-L-fucosamine; 3-Deoxy-D-glycero-D-galacto-non-2-ulopyranosonate; 3-Deoxy-D-glycero-D-galacto-non-2-ulopyranosonate 9-phosphate; CMP-3-deoxy-D-glycero-D-galacto-non-2-ulopyranosonate; UDP-2-acetamido-2-deoxy-alpha-D-galacturonamide; UDP-2,3-dideoxy-2-acetamido-3-acetamidino-alpha-D-mannuronic acid; UDP-2-acetamido-4-(D-alanylamino)-2,4,6-trideoxy-alpha-D-glucopyranose; UDP-2-acetamido-4-(D-alanylamino)-2,4,6-trideoxy-alpha-D-mannopyranose; 2-Acetamido-4-(D-alanylamino)-2,4,6-trideoxy-D-mannopyranose; 5-N-Acetyl-7-N-(D-alanyl)-legionaminic acid; CMP-5-N-acetyl-7-N-(D-alanyl)-legionaminic acid; UDP-2,4-diacetamido-2,4,6-trideoxy-beta-L-idose; UDP-2,4-diacetamido-2,4,6-trideoxy-beta-L-gulose; 2,4-Diacetamido-2,4,6-trideoxy-beta-L-gulose; 5,7-Diacetamido-3,5,7,9-tetradeoxy-L-glycero-D-galacto-non-2-ulosonic acid; CMP-5,7-diacetamido-3,5,7,9-tetradeoxy-L-glycero-D-galacto-non-2-ulosonic acid; dTDP-3-acetamido-3,6-dideoxy-alpha-D-glucose; UDP-2-acetamido-2,6-dideoxy-alpha-D-galactose; UDP-2-acetamido-2,6-dideoxy-alpha-D-glucose; UDP-2,6-dideoxy-2-acetamidino-beta-L-galactose; UDP-4-amino-4,6-dideoxy-N-acetyl-beta-L-idosamine; GDP-N-formyl-alpha-D-perosamine; UDP-2-acetamido-4-amino-2,4,6-trideoxy-D-galactose; UDP-2-acetamido-2-deoxy-L-altruronic acid; UDP-N-acetyl-alpha-D-xylosamine; UDP-yelosamine

[Related pathways]
* Pentose phosphate pathway; Fructose and mannose metabolism; Amino sugar and nucleotide sugar metabolism
